Base excision repair - Salinisphaera sp. LB1
KEGG pathway saln03410
Organism: Salinisphaera sp. LB1 (Prokaryotes > Bacteria > other Gammaproteobacteria > Salinisphaera)
The steps and any description are KEGG's general ones. This genome's genes are matched to them by orthology.
Class: Genetic Information Processing > Replication and repair

[Genes]
SALB1_0334: Endonuclease III [K10773; EC 3.2.2.-, 4.2.99.18]
SALB1_2173: A/G-specific adenine glycosylase [K03575; EC 3.2.2.31]
SALB1_2120: Formamidopyrimidine-DNA glycosylase [K10563; EC 3.2.2.23, 4.2.99.18]
SALB1_2668: DNA-3-methyladenine glycosylase II [K01247; EC 3.2.2.21]
SALB1_2235: DNA-3-methyladenine glycosylase [K01246; EC 3.2.2.20]
SALB1_2678: Uracil-DNA glycosylase, family 4 [K21929; EC 3.2.2.27]
SALB1_0743: Domain often clustered or fused with uracil-DNA glycosylase [K21929; EC 3.2.2.27]
SALB1_2899: Uracil-DNA glycosylase, family 5 [K21929; EC 3.2.2.27]
SALB1_2048: hypothetical protein [K21929; EC 3.2.2.27]
SALB1_2144: Exodeoxyribonuclease III [K01142; EC 3.1.11.2]
SALB1_1521: Exodeoxyribonuclease III [K01142; EC 3.1.11.2]
SALB1_1393: DNA polymerase I [K02335; EC 2.7.7.7]
SALB1_2871: Single-stranded-DNA-specific exonuclease RecJ [K07462; EC 3.1.-.-]
SALB1_3387: DNA ligase [K01972; EC 6.5.1.2]
